Protoheme biosynthesis in Sediminicurvatus halobius

Class: Porphyrin-containing compound metabolism. Proteins placed by automatic annotation (unreviewed entries).

Sub-pathway: protoheme from protoporphyrin-IX
Step 1 of 1: protoporphyrin ferrochelatase (EC 4.98.1.1); coproporphyrin ferrochelatase (EC 4.99.1.9). Genes: hemH (DEM34_03450, A0A2U2N706)
  heme b + 2 H(+) = protoporphyrin IX + Fe(2+) [RHEA:22584]
  Fe-coproporphyrin III + 2 H(+) = coproporphyrin III + Fe(2+) [RHEA:49572]

Not placed at a step:
Other members. Genes: DEM34_08815 (A0A2U2N2T2)
